L-valine biosynthesis in Rasiella rasia

Class: Amino-acid biosynthesis. Proteins placed by automatic annotation (unreviewed entries).

Sub-pathway: L-valine from pyruvate
Step 4 of 4: branched-chain-amino-acid transaminase (EC 2.6.1.42). Genes: G5B37_13625 (A0A6G6GPV0)
  L-isoleucine + 2-oxoglutarate = (S)-3-methyl-2-oxopentanoate + L-glutamate [RHEA:24801]
  L-leucine + 2-oxoglutarate = 4-methyl-2-oxopentanoate + L-glutamate [RHEA:18321]
  L-valine + 2-oxoglutarate = 3-methyl-2-oxobutanoate + L-glutamate [RHEA:24813]
